EMBL GEMs Ectothiorhodosinus mongolicus M9: Cofactor and Prosthetic Group Biosynthesis
Organism: Ectothiorhodosinus mongolicus M9
124 reactions and 109 genes.
The model file names no subsystems; reactions are grouped by the subsystem or pathway that their identifiers have in BiGG, VMH, KEGG or MetaCyc, so a group may be only a fragment of its pathway.

1. 4-aminobenzoate synthase, EC 4.1.3.38
   4-amino-4-deoxychorismate => 4-Aminobenzoate + H+ + Pyruvate  (cytosol)
   Genes: WP_076754219.1 or WP_076754221.1

2. Dihydropteroate synthase, EC 2.5.1.15
   4-Aminobenzoate + 6-hydroxymethyl-dihydropterin pyrophosphate => Dihydropteroate + Diphosphate  (cytosol)
   Genes: WP_076754678.1

3. Dihydrofolate synthase, EC 6.3.2.17
   ATP + Dihydropteroate + L-Glutamate => ADP + 7,8-Dihydrofolate + H+ + Phosphate  (cytosol)
   Genes: WP_076754556.1

4. Dihydrofolate reductase, EC 1.5.1.3
   7,8-Dihydrofolate + H+ + NADPH <=> NADP+ + 5,6,7,8-Tetrahydrofolate  (cytosol)
   Genes: WP_076756006.1

5. 1-deoxy-D-xylulose 5-phosphate synthase, EC 2.2.1.7
   Glyceraldehyde 3-phosphate + H+ + Pyruvate => CO2 + 1-deoxy-D-xylulose 5-phosphate  (cytosol)
   Genes: WP_084178694.1

6. 1-deoxy-D-xylulose reductoisomerase, EC 1.1.1.267
   1-deoxy-D-xylulose 5-phosphate + H+ + NADPH => 2-C-methyl-D-erythritol 4-phosphate + NADP+  (cytosol)
   Genes: WP_076754369.1

7. 2-C-methyl-D-erythritol 4-phosphate cytidylyltransferase, EC 2.7.7.60
   2-C-methyl-D-erythritol 4-phosphate + CTP + H+ => 4-(cytidine 5'-diphospho)-2-C-methyl-D-erythritol + Diphosphate  (cytosol)
   Genes: WP_076754316.1

8. 4-(cytidine 5'-diphospho)-2-C-methyl-D-erythritol kinase, EC 2.7.1.148
   4-(cytidine 5'-diphospho)-2-C-methyl-D-erythritol + ATP => 2-phospho-4-(cytidine 5'-diphospho)-2-C-methyl-D-erythritol + ADP + H+  (cytosol)
   Genes: WP_076755843.1

9. 2-C-methyl-D-erythritol 2,4-cyclodiphosphate synthase, EC 4.6.1.12
   2-phospho-4-(cytidine 5'-diphospho)-2-C-methyl-D-erythritol => 2-C-methyl-D-erythritol 2,4-cyclodiphosphate + CMP  (cytosol)
   Genes: WP_076755178.1

10. 2C-methyl-D-erythritol 2,4 cyclodiphosphate dehydratase
   2-C-methyl-D-erythritol 2,4-cyclodiphosphate + NADH => 1-hydroxy-2-methyl-2-(E)-butenyl 4-diphosphate + H2O + NAD+  (cytosol)
   Genes: WP_076754420.1

11. 1-hydroxy-2-methyl-2-(E)-butenyl 4-diphosphate reductase (dmpp), EC 1.17.1.2
   H+ + 1-hydroxy-2-methyl-2-(E)-butenyl 4-diphosphate + NADH => Dimethylallyl diphosphate + H2O + NAD+  (cytosol)
   Genes: WP_076755120.1 or WP_076755642.1

12. Dimethylallyltranstransferase, EC 2.5.1.1
   Dimethylallyl diphosphate + Isopentenyl diphosphate => Geranyl diphosphate + Diphosphate  (cytosol)
   Genes: WP_076755813.1 or WP_076756203.1

13. Geranyltranstransferase, EC 2.5.1.10
   Geranyl diphosphate + Isopentenyl diphosphate => Farnesyl diphosphate + Diphosphate  (cytosol)
   Genes: WP_076755813.1 or WP_076756195.1 or WP_076756203.1

14. Octaprenyl pyrophosphate synthase, EC 2.5.1.90
   Farnesyl diphosphate + 5 Isopentenyl diphosphate => All-trans-Octaprenyl diphosphate + 5 Diphosphate  (cytosol)
   Genes: WP_076755653.1

15. 1,4-dihydroxy-2-naphthoate octaprenyltransferase, EC 2.5.1.74
   1,4-Dihydroxy-2-naphthoate + H+ + All-trans-Octaprenyl diphosphate => 2-Demethylmenaquinol 8 + CO2 + Diphosphate  (cytosol)
   Genes: WP_076755956.1

16. S-adenosylmethione:2-demthylmenaquinole methyltransferase (menaquinone 8), EC 2.1.1.163
   2-Demethylmenaquinol 8 + S-Adenosyl-L-methionine => S-Adenosyl-L-homocysteine + H+ + Menaquinol 8  (cytosol)
   Genes: WP_076754632.1 or WP_076755459.1 or WP_076756010.1

17. Hydroxybenzoate octaprenyltransferase, EC 2.5.1.39
   4-Hydroxybenzoate + All-trans-Octaprenyl diphosphate => 3-Octaprenyl-4-hydroxybenzoate + Diphosphate  (cytosol)
   Genes: WP_076755498.1

18. Octaprenyl-hydroxybenzoate decarboxylase, EC 4.1.1.98
   3-Octaprenyl-4-hydroxybenzoate + H+ => 2-Octaprenylphenol + CO2  (cytosol)
   Genes: WP_076755514.1

19. 2-Octaprenylphenol hydroxylase
   2-Octaprenylphenol + 0.5 O2 => 2-Octaprenyl-6-hydroxyphenol  (cytosol)
   Genes: WP_084178658.1

20. Undecaprenyl diphosphate synthase, EC 2.5.1, 2.5.1.31, 2.5.1.
   Farnesyl diphosphate + 8 Isopentenyl diphosphate => 8 Diphosphate + Undecaprenyl diphosphate  (cytosol)
   Genes: WP_076754373.1

21. 1-hydroxy-2-methyl-2-(E)-butenyl 4-diphosphate reductase (ipdp), EC 1.17.1.2
   H+ + 1-hydroxy-2-methyl-2-(E)-butenyl 4-diphosphate + NADH => H2O + Isopentenyl diphosphate + NAD+  (cytosol)
   Genes: WP_076755120.1 or WP_076755642.1

22. Pyridoxine 5'-phosphate synthase
   1-deoxy-D-xylulose 5-phosphate + NAD+ + O-Phospho-4-hydroxy-L-threonine => CO2 + H+ + 2 H2O + NADH + Pyridoxine 5'-phosphate + Phosphate  (cytosol)
   Genes: WP_076754394.1 and WP_084178695.1

23. Pyridoxine 5'-phosphate oxidase, EC 1.4.3.5
   O2 + Pyridoxine 5'-phosphate => Hydrogen peroxide + Pyridoxal 5'-phosphate  (cytosol)
   Genes: WP_076754336.1 or WP_076756028.1

24. D-alanine transaminase
   D-Alanine + Pyridoxal 5'-phosphate => Pyridoxamine 5'-phosphate + Pyruvate  (cytosol)
   Genes: WP_076756111.1

25. Pyridoxamine 5'-phosphate oxidase, EC 1.4.3.5
   H2O + O2 + Pyridoxamine 5'-phosphate => Hydrogen peroxide + Ammonium + Pyridoxal 5'-phosphate  (cytosol)
   Genes: WP_076754336.1 or WP_076756028.1

26. Alanine transaminase
   L-Alanine + Pyridoxal 5'-phosphate => Pyridoxamine 5'-phosphate + Pyruvate  (cytosol)
   Genes: WP_076756111.1

27. Thiazole phosphate synthesis
   ATP + L-Cysteine + 1-deoxy-D-xylulose 5-phosphate + L-Tyrosine => 4-Methyl-5-(2-phosphoethyl)-thiazole + L-Alanine + AMP + CO2 + H+ + H2O + Diphosphate + 4-Hydroxy-benzyl alcohol  (cytosol)
   Genes: WP_076755572.1 or WP_076756119.1

28. Thiamine-phosphate diphosphorylase, EC 2.5.1.3
   2-Methyl-4-amino-5-hydroxymethylpyrimidine diphosphate + 4-Methyl-5-(2-phosphoethyl)-thiazole + H+ => Diphosphate + Thiamin monophosphate  (cytosol)
   Genes: WP_076755853.1

29. Thiamine-phosphate kinase, EC 2.7.4.16
   ATP + Thiamin monophosphate => ADP + Thiamine diphosphate  (cytosol)
   Genes: WP_076756119.1

30. 2-oxoglutarate decarboxylase, EC 4.1.1.71
   2-Oxoglutarate + H+ + Thiamine diphosphate => CO2 + Succinate semialdehyde-thiamin diphosphate anion  (cytosol)
   Genes: WP_076755798.1

31. 2-succinyl-6-hydroxy-2,4-cyclohexadiene 1-carboxylate synthase
   Isochorismate + Succinate semialdehyde-thiamin diphosphate anion => 2-Succinyl-6-hydroxy-2,4-cyclohexadiene-1-carboxylate + Pyruvate + Thiamine diphosphate  (cytosol)
   Genes: WP_076755798.1

32. O-succinylbenzoate-CoA synthase, EC 4.2.1.113
   2-Succinyl-6-hydroxy-2,4-cyclohexadiene-1-carboxylate => H2O + O-Succinylbenzoate  (cytosol)
   Genes: WP_076755795.1

33. O-succinylbenzoate-CoA ligase, EC 6.2.1.26
   ATP + CoA + O-Succinylbenzoate => AMP + Diphosphate + O-Succinylbenzoyl-CoA  (cytosol)
   Genes: WP_076755794.1

34. 1,4-dihydroxy-2-napthoyl-CoA synthase
   H+ + O-Succinylbenzoyl-CoA => 1,4-dihydroxy-2-napthoyl-CoA + H2O  (cytosol)
   Genes: WP_076755796.1

35. 1,4-dihydroxy-2-napthoyl-CoA thioesterase
   1,4-dihydroxy-2-napthoyl-CoA + H2O => CoA + 1,4-Dihydroxy-2-naphthoate + H+  (cytosol)
   Genes: WP_076755869.1

36. Naphthoate synthase, EC 4.1.3.36
   O-Succinylbenzoyl-CoA => CoA + 1,4-Dihydroxy-2-naphthoate  (cytosol)
   Genes: WP_076755796.1

37. Thiamin pyrophosphatase, EC 3.6.1.15
   H2O + Thiamine diphosphate => H+ + Phosphate + Thiamin monophosphate  (cytosol)
   Genes: WP_076754203.1

38. Acidphosphatase, EC 3.1.3.2
   2 H2O + Thiamine diphosphate => H+ + 2 Phosphate + Thiamin  (cytosol)

39. S-adenosylmethione:2-demethylmenaquinone methyltransferase
   2-Demethylmenaquinone 8 + S-Adenosyl-L-methionine => S-Adenosyl-L-homocysteine + H+ + Menaquinone 8  (cytosol)
   Genes: WP_076754094.1 or WP_076755459.1

40. L-aspartate oxidase
   L-Aspartate + Menaquinone 8 => H+ + Iminoaspartate + Menaquinol 8  (cytosol)
   Genes: WP_076754410.1

41. Quinolinate synthase, EC 2.5.1.72
   Dihydroxyacetone phosphate + Iminoaspartate => 2 H2O + Phosphate + Quinolinate  (cytosol)
   Genes: WP_076755560.1

42. Nicotinate-nucleotide diphosphorylase (carboxylating), EC 2.4.2.19
   2 H+ + 5-Phospho-alpha-D-ribose 1-diphosphate + Quinolinate => CO2 + Nicotinate D-ribonucleotide + Diphosphate  (cytosol)
   Genes: WP_076754839.1

43. 4-amino-2-methyl-5-phosphomethylpyrimidine synthetase
   5-amino-1-(5-phospho-D-ribosyl)imidazole + H2O => 4-Amino-2-methyl-5-phosphomethylpyrimidine + 2 Formate + 4 H+  (cytosol)
   Genes: WP_076755019.1

44. Phosphomethylpyrimidine kinase, EC 2.7.4.7
   4-Amino-2-methyl-5-phosphomethylpyrimidine + ATP => 2-Methyl-4-amino-5-hydroxymethylpyrimidine diphosphate + ADP  (cytosol)
   Genes: WP_076755853.1 or WP_076755854.1

45. 2-Methyl-4-amino-5-hydroxymethylpyrimidine diphosphatase
   2-Methyl-4-amino-5-hydroxymethylpyrimidine diphosphate + H2O => 4-Amino-2-methyl-5-phosphomethylpyrimidine + H+ + Phosphate  (cytosol)
   Genes: WP_076754203.1

46. 4-amino-2-methyl-5-phosphomethylpyrimidine synthetase
   5-amino-1-(5-phospho-D-ribosyl)imidazole + H2O + NAD+ => 4-Amino-2-methyl-5-phosphomethylpyrimidine + 2 Formate + 3 H+ + NADH  (cytosol)
   Genes: WP_076755019.1

47. Aspartate 1-decarboxylase, EC 4.1.1.15
   L-Aspartate + H+ => Beta-Alanine + CO2  (cytosol)
   Genes: WP_076756022.1

48. Pantothenate synthase, EC 6.3.2.1
   Beta-Alanine + ATP + (R)-Pantoate => AMP + H+ + (R)-Pantothenate + Diphosphate  (cytosol)
   Genes: WP_076756021.1

49. Pantothenate kinase, EC 2.7.1.33
   ATP + (R)-Pantothenate => D-4'-Phosphopantothenate + ADP + H+  (cytosol)

50. Phosphopantothenate-cysteine ligase, EC 6.3.2.5
   D-4'-Phosphopantothenate + CTP + L-Cysteine => N-((R)-4-Phosphopantothenoyl)-L-cysteine + CMP + H+ + Diphosphate  (cytosol)
   Genes: WP_076755431.1

51. Phosphopantothenoylcysteine decarboxylase, EC 4.1.1.36
   N-((R)-4-Phosphopantothenoyl)-L-cysteine + H+ => CO2 + Pantetheine 4'-phosphate  (cytosol)
   Genes: WP_076755431.1

52. Pantetheine-phosphate adenylyltransferase, EC 2.7.7.3
   ATP + H+ + Pantetheine 4'-phosphate => Dephospho-CoA + Diphosphate  (cytosol)
   Genes: WP_076754899.1

53. Dephospho-CoA kinase, EC 2.7.1.24
   ATP + Dephospho-CoA => ADP + CoA + H+  (cytosol)
   Genes: WP_076755229.1

54. L-aspartate oxidase
   L-Aspartate + Ubiquinone-8 => H+ + Iminoaspartate + Ubiquinol-8  (cytosol)
   Genes: WP_076754410.1

55. L-aspartate oxidase, EC 1.5.99
   L-Aspartate + Fumarate => H+ + Iminoaspartate + Succinate  (cytosol)
   Genes: WP_076754410.1

56. L-aspartate oxidase, EC 1.4.3.16
   L-Aspartate + O2 => H+ + Hydrogen peroxide + Iminoaspartate  (cytosol)
   Genes: WP_076754410.1

57. Biotin synthase (ala-L producing)
   L-Cysteine + Dethiobiotin => L-Alanine + Biotin + 2 H+  (cytosol)
   Genes: WP_076755495.1

58. Biotin synthase, EC 2.8.1.6
   Dethiobiotin + 2 Sulfur <=> Biotin + Hydrogen sulfide  (cytosol)

59. Biotin synthase, EC 2.8.1.6
   S-Adenosyl-L-methionine + Dethiobiotin + Sulfur => Biotin + 5'-Deoxyadenosine + H+ + L-Methionine  (cytosol)
   Genes: WP_076755495.1

60. 5'-deoxyadenosine nuclosidase
   5'-Deoxyadenosine + H2O => 5'-deoxyribose + Adenine  (cytosol)

61. Cyclic pyranopterin monophosphate synthase, EC 4.1.99.18
   GTP + H2O => Cyclic pyranopterin monophosphate + Diphosphate  (cytosol)

62. Molybdopterin synthase
   Cyclic pyranopterin monophosphate + Cu2+ + 2 MoaD Protein with thiocarboxylate => 5 H+ + 2 MoaD Protein with carboxylate + Molybdopterin  (cytosol)
   Genes: WP_076755702.1 and WP_076755703.1

63. Molybdopterin synthase sulfurylase
   ATP + H+ + MoaD Protein with carboxylate => MoaD Protein with bound AMP + Diphosphate  (cytosol)
   Genes: WP_076755385.1 or WP_084178669.1

64. MoaD sulfuration (nadh, assumed)
   IscS with bound sulfur + MoaD Protein with bound AMP + NADH => AMP + IscS sulfur acceptor protein + MoaD Protein with thiocarboxylate + NAD+  (cytosol)
   Genes: WP_076755703.1 and WP_076756318.1

65. ISC Cysteine desulfuration
   L-Cysteine + IscS sulfur acceptor protein => L-Alanine + IscS with bound sulfur  (cytosol)
   Genes: WP_076756318.1

66. Molybdopterin adenylyltransferase, EC 2.7.7.75
   ATP + H+ + Molybdopterin => Adenylated molybdopterin + Diphosphate  (cytosol)
   Genes: WP_076755719.1

67. Bis-molybdenum cofactor synthase
   Molybdenum cofactor + Adenylated molybdopterin => AMP + Bis-molybdenum cofactor + Cu2+  (cytosol)
   Genes: WP_076755720.1

68. Bis-molybdopterin guanine dinucleotide synthase (single GDP)
   Bis-molybdenum cofactor + GTP + H+ => Bis-molybdopterin mono-guanine dinucleotide + Diphosphate  (cytosol)
   Genes: WP_076754065.1

69. Bis-molybdopterin guanine dinucleotide synthase
   Bis-molybdopterin mono-guanine dinucleotide + GTP + H+ => Bis-molybdopterin guanine dinucleotide + Diphosphate  (cytosol)
   Genes: WP_076754065.1

70. Molybdenum cofactor synthase
   2 H+ + Molybdate + Adenylated molybdopterin => AMP + Cu2+ + H2O + Molybdenum cofactor  (cytosol)
   Genes: WP_076755720.1

71. 3,4-Dihydroxy-2-butanone-4-phosphate synthase, EC 4.1.99.12
   D-Ribulose 5-phosphate => 3,4-dihydroxy-2-butanone 4-phosphate + Formate + H+  (cytosol)
   Genes: WP_076756116.1

72. Riboflavin synthase, EC 2.5.1.78
   4-(1-D-Ribitylamino)-5-aminouracil + 3,4-dihydroxy-2-butanone 4-phosphate => 6,7-Dimethyl-8-(1-D-ribityl)lumazine + 2 H2O + Phosphate  (cytosol)
   Genes: WP_076756117.1

73. Riboflavin synthase, EC 2.5.1.9
   2 6,7-Dimethyl-8-(1-D-ribityl)lumazine => 4-(1-D-Ribitylamino)-5-aminouracil + Riboflavin  (cytosol)
   Genes: WP_076756114.1 or WP_076756117.1

74. Riboflavin kinase, EC 2.7.1.26
   ATP + Riboflavin => ADP + FMN + H+  (cytosol)
   Genes: WP_076755646.1

75. FMN adenylyltransferase, EC 2.7.7.2
   ATP + FMN + H+ => FAD + Diphosphate  (cytosol)
   Genes: WP_076755646.1

76. FMN reductase, EC 1.5.1.42
   FMN + H+ + NADH => Reduced FMN + NAD+  (cytosol)
   Genes: WP_076755488.1

77. Erythrose 4-phosphate dehydrogenase, EC 1.2.1.72
   D-Erythrose 4-phosphate + H2O + NAD+ <=> 4-Phospho-D-erythronate + 2 H+ + NADH  (cytosol)
   Genes: WP_076755445.1 or WP_076755677.1

78. Erythronate 4-phosphate (4per) dehydrogenase, EC 1.1.1.290
   4-Phospho-D-erythronate + NAD+ <=> H+ + NADH + 2-Oxo-3-hydroxy-4-phosphobutanoate  (cytosol)

79. O-Phospho-4-hydroxy-L-threonine:2-oxoglutarate aminotransferase, EC 2.6.1.52
   L-Glutamate + 2-Oxo-3-hydroxy-4-phosphobutanoate <=> 2-Oxoglutarate + O-Phospho-4-hydroxy-L-threonine  (cytosol)
   Genes: WP_076753890.1

80. 2-succinyl-5-enolpyruvyl-6-hydroxy-3-cyclohexene-1-carboxylate synthase, EC 2.2.1.9
   2-Oxoglutarate + H+ + Isochorismate => 2-succinyl-5-enolpyruvyl-6-hydroxy-3-cyclohexene-1-carboxylate + CO2  (cytosol)
   Genes: WP_076755798.1

81. 2-succinyl-6-hydroxy-2,4-cyclohexadiene 1-carboxylate synthase, EC 4.2.99.20
   2-succinyl-5-enolpyruvyl-6-hydroxy-3-cyclohexene-1-carboxylate => 2-Succinyl-6-hydroxy-2,4-cyclohexadiene-1-carboxylate + Pyruvate  (cytosol)
   Genes: WP_084178674.1

82. 4-Hydroxy-L-threonine synthase, EC 4.2.3.1
   H2O + O-Phospho-4-hydroxy-L-threonine => 4-Hydroxy-L-threonine + Phosphate  (cytosol)
   Genes: WP_076754259.1

83. 4-Hydroxy-L-threonine kinase, EC 2.7.1
   4-Hydroxy-L-threonine + ATP => ADP + H+ + O-Phospho-4-hydroxy-L-threonine  (cytosol)

84. GDP diphosphokinase, EC 2.7.6.5
   ATP + GDP => AMP + H+ + Guanosine 3',5'-bis(diphosphate)  (cytosol)
   Genes: WP_076754279.1 or WP_076755657.1

85. Guanosine-3',5'-bis(diphosphate) 3'-diphosphatase, EC 3.1.7.2
   H2O + Guanosine 3',5'-bis(diphosphate) => GDP + Diphosphate  (cytosol)
   Genes: WP_076755657.1

86. Gamma-glutamylcysteine synthetase, EC 6.3.2.2
   ATP + L-Cysteine + L-Glutamate => ADP + Gamma-L-Glutamyl-L-cysteine + H+ + Phosphate  (cytosol)
   Genes: WP_084178671.1

87. Glutathione synthetase, EC 6.3.2.3
   ATP + Gamma-L-Glutamyl-L-cysteine + Glycine => ADP + Reduced glutathione + H+ + Phosphate  (cytosol)
   Genes: WP_076755632.1

88. Glutathione oxidoreductase, EC 1.8.1.7
   Oxidized glutathione + H+ + NADPH <=> 2 Reduced glutathione + NADP+  (cytosol)
   Genes: WP_076755499.1

89. GTP cyclohydrolase I, EC 3.5.4.16
   GTP + H2O => 2-Amino-4-hydroxy-6-(erythro-1,2,3-trihydroxypropyl)dihydropteridine triphosphate + Formate + H+  (cytosol)
   Genes: WP_076755810.1 or WP_076756162.1

90. Dihydroneopterin triphosphate pyrophosphatase, EC 3.6.1.67
   2-Amino-4-hydroxy-6-(erythro-1,2,3-trihydroxypropyl)dihydropteridine triphosphate + H2O => Dihydroneopterin monophosphate + H+ + Diphosphate  (cytosol)
   Genes: WP_076754871.1 or WP_076754930.1 or WP_076755341.1 or WP_084178696.1

91. Dihydroneopterin monophosphate dephosphorylase, EC 3.6.1.-
   Dihydroneopterin monophosphate + H2O => Dihydroneopterin + Phosphate  (cytosol)
   Genes: WP_076754871.1 or WP_076755341.1 or WP_084178696.1

92. Dihydroneopterin aldolase reversible, EC 4.1.2.25
   Dihydroneopterin <=> 6-hydroxymethyl dihydropterin + Glycolaldehyde  (cytosol)
   Genes: WP_076754888.1

93. 6-hydroxymethyl-dihydropterin pyrophosphokinase, EC 2.7.6.3
   6-hydroxymethyl dihydropterin + ATP => 6-hydroxymethyl-dihydropterin pyrophosphate + AMP + H+  (cytosol)
   Genes: WP_076756019.1

94. GTP cyclohydrolase II (25drapp), EC 3.5.4.25
   GTP + 3 H2O => 2,5-Diamino-6-(ribosylamino)-4-(3H)-pyrimidinone 5'-phosphate + Formate + 2 H+ + Diphosphate  (cytosol)
   Genes: WP_076756116.1

95. Diaminohydroxyphosphoribosylaminopryrimidine deaminase (25drapp), EC 3.5.4.26
   2,5-Diamino-6-(ribosylamino)-4-(3H)-pyrimidinone 5'-phosphate + H+ + H2O => 5-Amino-6-(5'-phosphoribosylamino)uracil + Ammonium  (cytosol)
   Genes: WP_084178726.1

96. 5-amino-6-(5-phosphoribosylamino)uracil reductase, EC 1.1.1.193
   5-Amino-6-(5'-phosphoribosylamino)uracil + H+ + NADPH => 5-Amino-6-(5'-phosphoribitylamino)uracil + NADP+  (cytosol)
   Genes: WP_084178726.1

97. Pyrimidine phosphatase, EC 3.1.3.-
   5-Amino-6-(5'-phosphoribitylamino)uracil + H2O => 4-(1-D-Ribitylamino)-5-aminouracil + Phosphate  (cytosol)
   Genes: WP_076754092.1

98. GTP diphosphokinase, EC 2.7.6.5
   ATP + GTP => AMP + Guanosine 3'-diphosphate 5'-triphosphate + H+  (cytosol)
   Genes: WP_076754279.1

99. Guanosine 3'-diphosphate 5'-triphosphate 3'-diphosphatase, EC 3.1.7.2
   Guanosine 3'-diphosphate 5'-triphosphate + H2O => GTP + Diphosphate  (cytosol)
   Genes: WP_076755657.1

100. Guanosine-5'-triphosphate,3'-diphosphate diphosphatase, EC 3.6.1.40
   Guanosine 3'-diphosphate 5'-triphosphate + H2O => H+ + Phosphate + Guanosine 3',5'-bis(diphosphate)  (cytosol)
   Genes: WP_076755198.1

101. Hydroxyethylthiazole kinase, EC 2.7.1.50
   4-Methyl-5-(2-hydroxyethyl)-thiazole + ATP => 4-Methyl-5-(2-phosphoethyl)-thiazole + ADP + H+  (cytosol)

102. Hydroxymethylpyrimidine kinase (ATP), EC 2.7.1.49
   4-Amino-5-hydroxymethyl-2-methylpyrimidine + ATP => 4-Amino-2-methyl-5-phosphomethylpyrimidine + ADP + H+  (cytosol)
   Genes: WP_076755853.1 or WP_076755854.1

103. Isochorismate synthase, EC 5.4.4.2
   Chorismate <=> Isochorismate  (cytosol)
   Genes: WP_084178675.1

104. 3-methyl-2-oxobutanoate hydroxymethyltransferase, EC 2.1.2.11
   3-Methyl-2-oxobutanoate + H2O + 5,10-Methylenetetrahydrofolate => 2-Dehydropantoate + 5,6,7,8-Tetrahydrofolate  (cytosol)
   Genes: WP_076756020.1

105. 2-dehydropantoate 2-reductase, EC 1.1.1.169
   2-Dehydropantoate + H+ + NADPH => NADP+ + (R)-Pantoate  (cytosol)

106. NAD diphosphatase, EC 3.6.1.9
   H2O + NAD+ => AMP + 2 H+ + NMN  (cytosol)
   Genes: WP_076756259.1

107. Nicotinamide-nucleotide adenylyltransferase, EC 2.7.7.18
   ATP + H+ + NMN => NAD+ + Diphosphate  (cytosol)
   Genes: WP_076754784.1

108. NAD kinase, EC 2.7.1.23
   ATP + NAD+ => ADP + H+ + NADP+  (cytosol)
   Genes: WP_076754698.1

109. NAD synthase (nh3), EC 6.3.1.5
   ATP + Deamino-NAD+ + Ammonium => AMP + H+ + NAD+ + Diphosphate  (cytosol)
   Genes: WP_076754912.1

110. Nicotinamidase, EC 3.5.1.19
   H2O + Nicotinamide => Nicotinate + Ammonium  (cytosol)
   Genes: WP_076755435.1

111. Coproporphyrinogen oxidase (O2 required), EC 1.3.3.3
   Coproporphyrinogen III + 2 H+ + O2 => 2 CO2 + 2 H2O + Protoporphyrinogen IX  (cytosol)
   Genes: WP_076755548.1

112. Protoporphyrinogen oxidase (aerobic), EC 1.3.3.4
   1.5 O2 + Protoporphyrinogen IX => 3 H2O + Protoporphyrin  (cytosol)
   Genes: WP_076754620.1 or WP_076755840.1

113. Ferrochelatase, EC 4.99.1.1
   Fe2+ + Protoporphyrin => 2 H+ + Protoheme  (cytosol)
   Genes: WP_076755374.1

114. Oxygen Independent coproporphyrinogen-III oxidase, EC 1.3.99.22
   2 S-Adenosyl-L-methionine + Coproporphyrinogen III => 2 CO2 + 2 5'-Deoxyadenosine + 2 L-Methionine + Protoporphyrinogen IX  (cytosol)
   Genes: WP_076755699.1 or WP_076756248.1

115. Glutamate-1-semialdehyde aminotransferase, EC 5.4.3.8
   L-Glutamate 1-semialdehyde <=> 5-Amino-4-oxopentanoate  (cytosol)
   Genes: WP_076755852.1

116. Porphobilinogen synthase, EC 4.2.1.24
   2 5-Amino-4-oxopentanoate => H+ + 2 H2O + Porphobilinogen  (cytosol)
   Genes: WP_076755931.1

117. Hydroxymethylbilane synthase, EC 4.3.1.8
   H2O + 4 Porphobilinogen => Hydroxymethylbilane + 4 Ammonium  (cytosol)
   Genes: WP_076755508.1

118. Uroporphyrinogen-III synthase, EC 4.2.1.75
   Hydroxymethylbilane => H2O + Uroporphyrinogen III  (cytosol)
   Genes: WP_076755482.1 or WP_084178661.1

119. Uroporphyrinogen methyltransferase, EC 2.1.1.107
   2 S-Adenosyl-L-methionine + Uroporphyrinogen III => 2 S-Adenosyl-L-homocysteine + Dihydrosirohydrochlorin + H+  (cytosol)
   Genes: WP_076755482.1 or WP_076755510.1

120. Sirohydrochlorin dehydrogenase (NAD), EC 1.3.1.76
   Dihydrosirohydrochlorin + NAD+ => H+ + NADH + Sirohydrochlorin  (cytosol)
   Genes: WP_076755482.1

121. Sirohydrochlorin ferrochelatase, EC 4.99.1.4
   Fe2+ + Sirohydrochlorin => 3 H+ + Siroheme  (cytosol)
   Genes: WP_076755482.1

122. Uroporphyrinogen decarboxylase (uroporphyrinogen III), EC 4.1.1.37
   4 H+ + Uroporphyrinogen III => 4 CO2 + Coproporphyrinogen III  (cytosol)
   Genes: WP_076755352.1

123. Glutamyl-tRNA reductase, EC 1.2.1.70
   L-Glutamyl-tRNA(Glu) + H+ + NADPH => L-Glutamate 1-semialdehyde + NADP+ + TRNA (Glu)  (cytosol)
   Genes: WP_076755963.1

124. Glutamyl-tRNA synthetase, EC 6.1.1.24
   ATP + L-Glutamate + TRNA (Glu) => AMP + L-Glutamyl-tRNA(Glu) + Diphosphate  (cytosol)
   Genes: WP_076754576.1 or WP_076756130.1 or WP_076756244.1